A KEGG organism pathway
Organism: Alloalcanivorax xenomutans (Prokaryotes > Bacteria > other Gammaproteobacteria > Alloalcanivorax)
Projected from a reference pathway through KEGG orthologs, so not all of it need apply to this organism.

Reaction sequence 1
1) L-Glutamate => L-Glutamyl 5-phosphate. ATP + L-Glutamate <=> ADP + L-Glutamyl 5-phosphate (R00239, EC 2.7.2.11). Catalysed by glutamate 5-kinase: P40_17935.
2) L-Glutamyl 5-phosphate => L-Glutamate 5-semialdehyde. L-Glutamate 5-semialdehyde + Orthophosphate + NADP+ <=> L-Glutamyl 5-phosphate + NADPH + H+ (R03313, EC 1.2.1.41). Catalysed by glutamate-5-semialdehyde dehydrogenase: P40_05125.
3) L-Glutamate 5-semialdehyde <=> (S)-1-Pyrroline-5-carboxylate. L-Glutamate 5-semialdehyde <=> (S)-1-Pyrroline-5-carboxylate + H2O (R03314). Non-enzymatic.
4) (S)-1-Pyrroline-5-carboxylate <=> L-Proline. L-Proline + NADP+ <=> (S)-1-Pyrroline-5-carboxylate + NADPH + H+ (R01251, EC 1.5.1.2). Catalysed by pyrroline-5-carboxylate reductase: P40_00455.

Reaction sequence 2
1) L-Proline => (S)-1-Pyrroline-5-carboxylate. L-Proline + Quinone <=> (S)-1-Pyrroline-5-carboxylate + Hydroquinone (R01253, EC 1.5.5.2). Catalysed by RHH-type transcriptional regulator, proline utilization regulon repressor / proline dehydrogenase / delta 1-pyrroline-5-carboxylate dehydrogenase: P40_19160.
2) (S)-1-Pyrroline-5-carboxylate <=> L-Glutamate 5-semialdehyde. L-Glutamate 5-semialdehyde <=> (S)-1-Pyrroline-5-carboxylate + H2O (R03314). Non-enzymatic.
3) L-Glutamate 5-semialdehyde => L-Glutamate. L-Glutamate 5-semialdehyde + NADP+ + H2O <=> L-Glutamate + NADPH + H+ (R13148, EC 1.2.1.88). Catalysed by RHH-type transcriptional regulator, proline utilization regulon repressor / proline dehydrogenase / delta 1-pyrroline-5-carboxylate dehydrogenase: P40_19160.

Reaction sequence 3 (genes listed for only part of it)
1) L-Arginine => Agmatine. L-Arginine <=> Agmatine + CO2 (R00566, EC 4.1.1.19). Catalysed by arginine decarboxylase: P40_20295.
2) Agmatine => Putrescine. Reaction R01157. No gene is listed for this step.
3) New starting compound: S-Adenosyl-L-methionine => S-Adenosylmethioninamine. S-Adenosyl-L-methionine + H+ <=> S-Adenosylmethioninamine + CO2 (R00178, EC 4.1.1.50). Catalysed by S-adenosylmethionine decarboxylase: P40_04790.
4) S-Adenosylmethioninamine + Putrescine => Spermidine. S-Adenosylmethioninamine + Putrescine <=> 5'-Methylthioadenosine + Spermidine (R01920, EC 2.5.1.16). Catalysed by spermidine synthase: P40_20300.

Further reactions
N4-Acetylaminobutanal => 4-Acetamidobutanoate. N4-Acetylaminobutanal + NAD+ + H2O <=> 4-Acetamidobutanoate + NADH + H+ (R05050, EC 1.2.1.3). Catalysed by aldehyde dehydrogenase (NAD+): P40_07680.
(S)-1-Pyrroline-5-carboxylate <=> L-Proline. L-Proline + NAD+ <=> (S)-1-Pyrroline-5-carboxylate + NADH + H+ (R01248, EC 1.5.1.2). Catalysed by pyrroline-5-carboxylate reductase: P40_00455.
4-Guanidinobutanamide => 4-Guanidinobutanoate. 4-Guanidinobutanamide + H2O <=> 4-Guanidinobutanoate + Ammonia (R03180, EC 3.5.1.4). Catalysed by amidase: P40_00260, P40_01895, P40_10460, P40_18930, P40_19720.
N-Carbamoylputrescine => Putrescine. N-Carbamoylputrescine + H2O <=> Putrescine + CO2 + Ammonia (R01152, EC 3.5.1.53). Catalysed by N-carbamoylputrescine amidase: P40_08865.
4-Aminobutyraldehyde => 4-Aminobutanoate. 4-Aminobutyraldehyde + NADP+ + H2O <=> 4-Aminobutanoate + NADPH + H+ (R01986, EC 1.2.1.3). Catalysed by aldehyde dehydrogenase (NAD+): P40_07680.
4-Aminobutyraldehyde => 4-Aminobutanoate. 4-Aminobutyraldehyde + NAD+ + H2O <=> 4-Aminobutanoate + NADH + H+ (R02549, EC 1.2.1.3). Catalysed by aldehyde dehydrogenase (NAD+): P40_07680.
Creatinine <=> Creatine. Creatinine + H2O <=> Creatine (R01884, EC 3.5.2.10). Catalysed by creatinine amidohydrolase: P40_18950.
Creatinine => N-Methylhydantoin. Creatinine + H2O <=> N-Methylhydantoin + Ammonia (R02922, EC 3.5.4.21). Catalysed by cytosine/creatinine deaminase: P40_01210.
N-Methylhydantoin <=> N-Carbamoylsarcosine. ATP + N-Methylhydantoin + 2 H2O <=> ADP + Orthophosphate + N-Carbamoylsarcosine (R03187, EC 3.5.2.14). Catalysed by N-methylhydantoinase A: P40_01055; N-methylhydantoinase B: P40_15295.
L-Glutamate 5-semialdehyde => L-Glutamate. L-Glutamate 5-semialdehyde + NAD+ + H2O <=> L-Glutamate + NADH + H+ (R00245, EC 1.2.1.88). Catalysed by RHH-type transcriptional regulator, proline utilization regulon repressor / proline dehydrogenase / delta 1-pyrroline-5-carboxylate dehydrogenase: P40_19160.
(S)-1-Pyrroline-5-carboxylate => L-Glutamate. (S)-1-Pyrroline-5-carboxylate + NAD+ + 2 H2O <=> L-Glutamate + NADH + H+ (R00707, EC 1.2.1.88). Catalysed by RHH-type transcriptional regulator, proline utilization regulon repressor / proline dehydrogenase / delta 1-pyrroline-5-carboxylate dehydrogenase: P40_19160.
L-1-Pyrroline-3-hydroxy-5-carboxylate => Hydroxyproline. Hydroxyproline + NAD+ <=> L-1-Pyrroline-3-hydroxy-5-carboxylate + NADH + H+ (R03291, EC 1.5.1.2). Catalysed by pyrroline-5-carboxylate reductase: P40_00455.
L-1-Pyrroline-3-hydroxy-5-carboxylate => Hydroxyproline. Hydroxyproline + NADP+ <=> L-1-Pyrroline-3-hydroxy-5-carboxylate + NADPH + H+ (R03293, EC 1.5.1.2). Catalysed by pyrroline-5-carboxylate reductase: P40_00455.
L-4-Hydroxyglutamate semialdehyde => L-erythro-4-Hydroxyglutamate. L-erythro-4-Hydroxyglutamate + NADH + H+ <=> L-4-Hydroxyglutamate semialdehyde + NAD+ + H2O (R05051, EC 1.2.1.88). Catalysed by RHH-type transcriptional regulator, proline utilization regulon repressor / proline dehydrogenase / delta 1-pyrroline-5-carboxylate dehydrogenase: P40_19160.
L-erythro-4-Hydroxyglutamate => (4R)-4-Hydroxy-2-oxoglutarate. L-erythro-4-Hydroxyglutamate + 2-Oxoglutarate <=> (4R)-4-Hydroxy-2-oxoglutarate + L-Glutamate (R05052, EC 2.6.1.1). Catalysed by aspartate aminotransferase: P40_08330.
L-erythro-4-Hydroxyglutamate => (4R)-4-Hydroxy-2-oxoglutarate. D-Aspartate + (4R)-4-Hydroxy-2-oxoglutarate <=> Oxaloacetate + L-erythro-4-Hydroxyglutamate (R05053, EC 2.6.1.21). Catalysed by D-alanine transaminase: P40_05080.
L-1-Pyrroline-3-hydroxy-5-carboxylate => L-erythro-4-Hydroxyglutamate. L-1-Pyrroline-3-hydroxy-5-carboxylate + NAD+ + 2 H2O <=> L-erythro-4-Hydroxyglutamate + NADH + H+ (R04444, EC 1.2.1.88). Catalysed by RHH-type transcriptional regulator, proline utilization regulon repressor / proline dehydrogenase / delta 1-pyrroline-5-carboxylate dehydrogenase: P40_19160.
L-1-Pyrroline-3-hydroxy-5-carboxylate => L-erythro-4-Hydroxyglutamate. L-1-Pyrroline-3-hydroxy-5-carboxylate + NADP+ + 2 H2O <=> L-erythro-4-Hydroxyglutamate + NADPH + H+ (R04445, EC 1.2.1.88). Catalysed by RHH-type transcriptional regulator, proline utilization regulon repressor / proline dehydrogenase / delta 1-pyrroline-5-carboxylate dehydrogenase: P40_19160.
L-Ornithine <=> L-Proline. L-Ornithine <=> L-Proline + Ammonia (R00671, EC 4.3.1.12). Catalysed by ornithine cyclodeaminase: P40_19150.
Peptide => L-Proline. Peptide + H2O <=> L-Proline + Peptide (R00135, EC 3.4.11.5). Catalysed by proline iminopeptidase: P40_02900.

The pathway described above: Arginine and proline metabolism - Alloalcanivorax xenomutans
KEGG pathway axe00330
Class: Metabolism > Amino acid metabolism

Modules complete in this genome
Proline biosynthesis, glutamate => proline (M00015)
Proline degradation, proline => glutamate (M00970)
